Organism: Ooceraea biroi. Proteins placed by automatic annotation (unreviewed entries).

Sub-pathway: CTP from UDP
Step 2 of 2: CTP synthase (glutamine hydrolyzing) (EC 6.3.4.2). Genes: X777_15888 (A0A026WT55)
  UTP + L-glutamine + ATP + H2O = CTP + L-glutamate + ADP + phosphate + 2 H(+) [RHEA:26426]

Pathway: CTP biosynthesis via de novo pathway (pyrimidine metabolism) in Ooceraea biroi.
